Amino acid metabolism > degradation > gamma-aminobutyrate (GABA) > gamma-hydroxybutyrate formation > bifunctional gamma-hydroxybutyrate dehydrogenase and glyoxylate reductase
Ostreococcus lucimarinus, MapMan bin assignment (Mercator4 X4, Ensembl Plants 39)

Identifier: 4.2.2.3.1
Parent bin: Amino acid metabolism > degradation > gamma-aminobutyrate (GABA) > gamma-hydroxybutyrate formation

Genes assigned to this bin (2):
- OSTLU_45774 (hypothetical protein)
- OSTLU_50994 (predicted protein)
